Pyridoxal 5'-phosphate biosynthesis in Corynebacterium halotolerans YIM 70093 = DSM 44683

Class: Cofactor biosynthesis. Proteins placed by automatic annotation (unreviewed entries).

Member: pyridoxal 5'-phosphate synthase (glutamine hydrolyzing) (EC 4.3.3.6). Genes: pdxS (A605_08115, M1NYP8), pdxS (A605_14432, M1PB10)
  aldehydo-D-ribose 5-phosphate + D-glyceraldehyde 3-phosphate + L-glutamine = pyridoxal 5'-phosphate + L-glutamate + phosphate + 3 H2O + H(+) [RHEA:31507]
Member: pyridoxal 5'-phosphate synthase (glutamine hydrolyzing) (EC 4.3.3.6); glutaminase (EC 3.5.1.2). Genes: pdxT (A605_08100, M1NT27)
  aldehydo-D-ribose 5-phosphate + D-glyceraldehyde 3-phosphate + L-glutamine = pyridoxal 5'-phosphate + L-glutamate + phosphate + 3 H2O + H(+) [RHEA:31507]
  L-glutamine + H2O = L-glutamate + NH4(+) [RHEA:15889]
